Peptidoglycan biosynthesis in Aminivibrio pyruvatiphilus

Class: Cell wall biogenesis. Proteins placed by automatic annotation (unreviewed entries).

Member: D-alanine--D-alanine ligase (EC 6.3.2.4). Genes: ddl (C8D99_10348, A0A4R8MCW8)
  2 D-alanine + ATP = D-alanyl-D-alanine + ADP + phosphate + H(+) [RHEA:11224]
Member: UDP-N-acetylmuramate dehydrogenase (EC 1.3.1.98). Genes: murB (C8D99_10361, A0A4V3HGZ8)
  UDP-N-acetyl-alpha-D-muramate + NADP(+) = UDP-N-acetyl-3-O-(1-carboxyvinyl)-alpha-D-glucosamine + NADPH + H(+) [RHEA:12248]
Member: UDP-N-acetylmuramoyl-L-alanine--D-glutamate ligase (EC 6.3.2.9). Genes: murD (C8D99_11925, A0A4R8M477)
  UDP-N-acetyl-alpha-D-muramoyl-L-alanine + D-glutamate + ATP = UDP-N-acetyl-alpha-D-muramoyl-L-alanyl-D-glutamate + ADP + phosphate + H(+) [RHEA:16429]
Member: UDP-N-acetylglucosamine 1-carboxyvinyltransferase (EC 2.5.1.7). Genes: murA (C8D99_1244, A0A4R8M4I2)
  phosphoenolpyruvate + UDP-N-acetyl-alpha-D-glucosamine = UDP-N-acetyl-3-O-(1-carboxyvinyl)-alpha-D-glucosamine + phosphate [RHEA:18681]
Member: UDP-N-acetylmuramate--L-alanine ligase (EC 6.3.2.8). Genes: murC (C8D99_11922, A0A4R8M1Q7)
  UDP-N-acetyl-alpha-D-muramate + L-alanine + ATP = UDP-N-acetyl-alpha-D-muramoyl-L-alanine + ADP + phosphate + H(+) [RHEA:23372]
Member: UDP-N-acetylmuramoyl-L-alanyl-D-glutamate--2,6-diaminopimelate ligase (EC 6.3.2.13). Genes: murE (C8D99_11928, A0A4R8M5H5)
  UDP-N-acetyl-alpha-D-muramoyl-L-alanyl-D-glutamate + meso-2,6-diaminopimelate + ATP = UDP-N-acetyl-alpha-D-muramoyl-L-alanyl-gamma-D-glutamyl-meso-2,6-diaminopimelate + ADP + phosphate + H(+) [RHEA:23676]
Member: UDP-N-acetylmuramoyl-tripeptide--D-alanyl-D-alanine ligase (EC 6.3.2.10). Genes: murF (C8D99_11927, A0A4R8M257)
  D-alanyl-D-alanine + UDP-N-acetyl-alpha-D-muramoyl-L-alanyl-gamma-D-glutamyl-meso-2,6-diaminopimelate + ATP = UDP-N-acetyl-alpha-D-muramoyl-L-alanyl-gamma-D-glutamyl-meso-2,6-diaminopimeloyl-D-alanyl-D-alanine + ADP + phosphate + H(+) [RHEA:28374]
Other members. Genes: C8D99_1118 (A0A4R8M3U0), murJ (C8D99_10956, A0A4R8M4N1)
